GMP biosynthesis in Ruegeria arenilitoris

Class: Purine metabolism. Proteins placed by automatic annotation (unreviewed entries).

Sub-pathway: GMP from XMP (L-Gln route)
Step 1 of 1: GMP synthase (glutamine-hydrolyzing) (EC 6.3.5.2). Genes: guaA_1 (RUA8715_00313, A0A238JV74)
  XMP + L-glutamine + ATP + H2O = GMP + L-glutamate + AMP + diphosphate + 2 H(+) [RHEA:11680]
